# Atrazine degradation - Comamonas endophytica
KEGG pathway cenp00791
Organism: Comamonas endophytica (Prokaryotes > Bacteria > Betaproteobacteria > Comamonas)
The steps and any description are KEGG's general ones. This genome's genes are matched to them by orthology.
Class: Metabolism > Xenobiotics biodegradation and metabolism

[Reactions]
  Urea => CO2. Urea + H2O <=> CO2 + 2 Ammonia (R00131, EC 3.5.1.5). Catalysed by urease subunit alpha: ureC (M9799_12280); urease subunit beta: M9799_12285; urease subunit gamma: M9799_12295.
  Urea-1-carboxylate => CO2. Urea-1-carboxylate + H2O <=> 2 CO2 + 2 Ammonia (R00005, EC 3.5.1.54). Catalysed by allophanate hydrolase: atzF (M9799_08425).
  Urea => HCO3-. Urea + 2 H2O <=> HCO3- + 2 Ammonia (R13420, EC 3.5.1.5). Catalysed by urease subunit alpha: ureC; urease subunit beta: M9799_12285; urease subunit gamma: M9799_12295.
  Cyanuric acid => 1-Carboxybiuret. Cyanuric acid + H2O <=> 1-Carboxybiuret (R12332, EC 3.5.2.15). Catalysed by cyanuric acid amidohydrolase: M9799_08035.
  1-Carboxybiuret => Urea-1,3-dicarboxylate. 1-Carboxybiuret + H2O <=> Urea-1,3-dicarboxylate + Ammonia (R12333, EC 3.5.1.131). Catalysed by 1-carboxybiuret hydrolase: M9799_05275, M9799_08045.
